Organism: Marinitenerispora sediminis. Proteins placed by automatic annotation (unreviewed entries).

Sub-pathway: L-serine from 3-phospho-D-glycerate
Step 1 of 3: phosphoglycerate dehydrogenase (EC 1.1.1.95); 2-oxoglutarate reductase (EC 1.1.1.399). Genes: DEF24_14130 (A0A368T4T2)
  (2R)-3-phosphoglycerate + NAD(+) = 3-phosphooxypyruvate + NADH + H(+) [RHEA:12641]
  (R)-2-hydroxyglutarate + NAD(+) = 2-oxoglutarate + NADH + H(+) [RHEA:49612]
Step 2 of 3: phosphoserine transaminase (EC 2.6.1.52). Genes: serC (DEF24_10270, A0A368T6X1)
  O-phospho-L-serine + 2-oxoglutarate = 3-phosphooxypyruvate + L-glutamate [RHEA:14329]
  4-(phosphooxy)-L-threonine + 2-oxoglutarate = (R)-3-hydroxy-2-oxo-4-phosphooxybutanoate + L-glutamate [RHEA:16573]
Step 3 of 3: phosphoserine phosphatase (EC 3.1.3.3). Genes: serB (DEF24_01590, A0A368TB66)
  O-phospho-D-serine + H2O = D-serine + phosphate [RHEA:24873]
  O-phospho-L-serine + H2O = L-serine + phosphate [RHEA:21208]

Pathway: L-serine biosynthesis (amino-acid biosynthesis) in Marinitenerispora sediminis.
